Trehalose biosynthesis in Aquibium oceanicum

Class: Glycan biosynthesis. Proteins placed by automatic annotation (unreviewed entries).

Member: trehalose-phosphatase (EC 3.1.3.12). Genes: BSQ44_02750 (A0A1L3SLY3)
  alpha,alpha-trehalose 6-phosphate + H2O = alpha,alpha-trehalose + phosphate [RHEA:23420]
Other members. Genes: BSQ44_02785 (A0A1L3SLZ5)
